A KEGG organism pathway
Organism: Staphylococcus carnosus subsp. carnosus (Prokaryotes > Bacteria > Bacilli > Staphylococcus)
Derived from the reference map by orthology, which does not show that the pathway is active here.

## Reaction sequence 1 (genes listed for only part of it)
Step 1: Pyruvate => (R)-2-Methylmalate. Reaction R07399. No gene is listed for this step.
Step 2: (R)-2-Methylmalate <=> 2-Methylmaleate. (R)-2-Methylmalate <=> 2-Methylmaleate + H2O (R03896, EC 4.2.1.35). Catalysed by 3-isopropylmalate/(R)-2-methylmalate dehydratase large subunit: leuC (SCA_1565); 3-isopropylmalate/(R)-2-methylmalate dehydratase small subunit: leuD (SCA_1566).
Step 3: 2-Methylmaleate <=> D-erythro-3-Methylmalate. 2-Methylmaleate + H2O <=> D-erythro-3-Methylmalate (R03898, EC 4.2.1.35). Catalysed by 3-isopropylmalate/(R)-2-methylmalate dehydratase large subunit: leuC; 3-isopropylmalate/(R)-2-methylmalate dehydratase small subunit: leuD.
Step 4: D-erythro-3-Methylmalate <=> 2-Oxobutanoate. 2-Oxobutanoate + CO2 + NADH + H+ <=> D-erythro-3-Methylmalate + NAD+ (R00994, EC 1.1.1.85). Catalysed by 3-isopropylmalate dehydrogenase: leuB (SCA_1564).

## Further reactions
* Pyruvate => (S)-2-Acetolactate. (S)-2-Acetolactate + CO2 <=> 2 Pyruvate (R00226, EC 2.2.1.6). Catalysed by acetolactate synthase I/II/III large subunit: ilvB (SCA_1560); acetolactate synthase I/III small subunit: ilvH (SCA_1561).
* (S)-2-Acetolactate => (R)-Acetoin. (S)-2-Acetolactate <=> (R)-Acetoin + CO2 (R02948, EC 4.1.1.5). Catalysed by acetolactate decarboxylase: SCA_1958.
* Itaconate <=> Itaconyl-CoA. ATP + Itaconate + CoA <=> ADP + Orthophosphate + Itaconyl-CoA (R02404, EC 6.2.1.5). Catalysed by succinyl-CoA synthetase alpha subunit: sucD (SCA_0883); succinyl-CoA synthetase beta subunit: sucC (SCA_0882).

Name of this pathway: C5-Branched dibasic acid metabolism - Staphylococcus carnosus subsp. carnosus
KEGG pathway sca00660
Class: Metabolism > Carbohydrate metabolism
